Organism: Neisseria elongata subsp. glycolytica ATCC 29315. Proteins placed by automatic annotation (unreviewed entries).

Member: 6-carboxytetrahydropterin synthase (EC 4.1.2.50). Genes: NELON_07390 (D4DQ52)
  7,8-dihydroneopterin 3'-triphosphate + H2O = 6-carboxy-5,6,7,8-tetrahydropterin + triphosphate + acetaldehyde + 2 H(+) [RHEA:27966]
Member: 7-carboxy-7-deazaguanine synthase (EC 4.3.99.3). Genes: queE (NELON_07380, D4DQ49)
  6-carboxy-5,6,7,8-tetrahydropterin + H(+) = 7-carboxy-7-carbaguanine + NH4(+) [RHEA:27974]
Member: 7-cyano-7-deazaguanine synthase (EC 6.3.4.20). Genes: queC (NELON_06480, D4DMX2)
  7-carboxy-7-carbaguanine + NH4(+) + 2 ATP = 7-cyano-7-carbaguanine + 2 AMP + 2 diphosphate + 2 H(+) [RHEA:27982]

Pathway: 7-cyano-7-deazaguanine biosynthesis (purine metabolism) in Neisseria elongata subsp. glycolytica ATCC 29315.
